ABC transporters - Mycobacterium paragordonae
KEGG pathway mpag02010
Organism: Mycobacterium paragordonae (Prokaryotes > Bacteria > Actinomycetota > Mycobacterium)
Projected from a reference pathway through KEGG orthologs, so not all of it need apply to this organism.
Class: Environmental Information Processing > Membrane transport

[Interactions and regulation (reference wiring, genes placed by orthology)]
* Sulfate/Thiosulfate is linked to the complex of C0J29_20715 [cysA] + cysW + cysT (relation type not given).
* Orthophosphate is linked to the complex of C0J29_26595 [pstB] + pstA + pstC + pstS (relation type not given).
* Lipopolysaccharide is linked to the complex of C0J29_29465 [wzt] + C0J29_29475 [wzm] (relation type not given).
* Alkanesulfonate is linked to the complex of C0J29_00990 [ssuB] + C0J29_00995 [ssuC] + C0J29_00985 [ssuA] (relation type not given).
* Molybdate is linked to the complex of C0J29_15740 [modC] + modB + modA (relation type not given).
* Maltose/Maltodextrin is linked to C0J29_23075 [msmX]/C0J29_17210 [msmX] (relation type not given).
* Betaine/Choline/L-Proline is linked to the complex of C0J29_29285 [opuA] + C0J29_29275 [opuBD]/C0J29_29280 [opuBD] + C0J29_29290 [opuC] (relation type not given).
* Galactose oligosaccharide/Cyclomaltodextrin/Maltodextrin is linked to C0J29_23075 [msmX]/C0J29_17210 [msmX] (relation type not given).
* L-Valine/L-Leucine/L-Isoleucine is linked to C0J29_23690 [livK] (relation type not given).
* Melibiose/Raffinose/Isomaltotriose is linked to C0J29_23075 [msmX]/C0J29_17210 [msmX] (relation type not given).
* Mannitol/D-Sorbitol is linked to C0J29_23075 [msmX]/C0J29_17210 [msmX] (relation type not given).
* Sucrose/Maltose/alpha,alpha-Trehalose is linked to C0J29_23075 [msmX]/C0J29_17210 [msmX] (relation type not given).
* Oligopeptide is linked to the complex of C0J29_28370 [oppF] + C0J29_28375 [oppC] + C0J29_28380 [oppB] + C0J29_28385 [oppA] (relation type not given).
* alpha,alpha-Trehalose/Maltose is linked to the complex of C0J29_23080 [thuG] + C0J29_23085 [thuF] + C0J29_23090 [thuE] (relation type not given).
* Glutathione is linked to the complex of C0J29_22760 [gsiA] + C0J29_22755 [gsiD] + C0J29_22750 [gsiC] + C0J29_22765 [gsiB] (relation type not given).
* Cellobiose is linked to C0J29_23075 [msmX]/C0J29_17210 [msmX] (relation type not given).
* alpha-1,5-L-Arabinobiose/alpha-1,5-L-Arabinotriose/alpha-1,5-L-Arabinotetraose is linked to C0J29_23075 [msmX]/C0J29_17210 [msmX] (relation type not given).
* Chitobiose is linked to C0J29_23075 [msmX]/C0J29_17210 [msmX] (relation type not given).
* Phospholipid is linked to the complex of C0J29_05430 [mlaF] + C0J29_20335 [mlaE] group (C0J29_20335 [mlaE], C0J29_20340 [mlaE], C0J29_21410 [mlaE], C0J29_21415 [mlaE], C0J29_24395 [mlaE], C0J29_24400 [mlaE], C0J29_25885 [mlaE], C0J29_25890 [mlaE], C0J29_27295 [mlaE], C0J29_27300 [mlaE], C0J29_27800 [mlaE], C0J29_27805 [mlaE], C0J29_30985 [mlaE], C0J29_30990 [mlaE], C0J29_02255 [mlaE], C0J29_02260 [mlaE], C0J29_09345 [mlaE], C0J29_09350 [mlaE], C0J29_16445 [mlaE], C0J29_16450 [mlaE]) + C0J29_20305 [mlaD] group (C0J29_20305 [mlaD], C0J29_20310 [mlaD], C0J29_20315 [mlaD], C0J29_20320 [mlaD], C0J29_20325 [mlaD], C0J29_20330 [mlaD], C0J29_21425 [mlaD], C0J29_21435 [mlaD], C0J29_24365 [mlaD], C0J29_24370 [mlaD], C0J29_24375 [mlaD], C0J29_24380 [mlaD], C0J29_24385 [mlaD], C0J29_24390 [mlaD], C0J29_25855 [mlaD], C0J29_25860 [mlaD], C0J29_25865 [mlaD], C0J29_25870 [mlaD], C0J29_25875 [mlaD], C0J29_25880 [mlaD], C0J29_26695 [mlaD], C0J29_27265 [mlaD], C0J29_27270 [mlaD], C0J29_27275 [mlaD], C0J29_27280 [mlaD], C0J29_27285 [mlaD], C0J29_27290 [mlaD], C0J29_27770 [mlaD], C0J29_27775 [mlaD], C0J29_27780 [mlaD], C0J29_27785 [mlaD], C0J29_27790 [mlaD], C0J29_30995 [mlaD], C0J29_31000 [mlaD], C0J29_31005 [mlaD], C0J29_31010 [mlaD], C0J29_31015 [mlaD], C0J29_31020 [mlaD], C0J29_02265 [mlaD], C0J29_02270 [mlaD], C0J29_02275 [mlaD], C0J29_02280 [mlaD], C0J29_02285 [mlaD], C0J29_02290 [mlaD], C0J29_09355 [mlaD], C0J29_09360 [mlaD], C0J29_09365 [mlaD], C0J29_09370 [mlaD], C0J29_09375 [mlaD], C0J29_09380 [mlaD], C0J29_16455 [mlaD], C0J29_16460 [mlaD], C0J29_16465 [mlaD], C0J29_16470 [mlaD], C0J29_16475 [mlaD], C0J29_16480 [mlaD], C0J29_21445 [mlaD], C0J29_21420 [mlaD], C0J29_21440 [mlaD], C0J29_21430 [mlaD], C0J29_27795 [mlaD]) (relation type not given).
* D-Glucose/D-Mannose is linked to C0J29_23075 [msmX]/C0J29_17210 [msmX] (relation type not given).
* Biotin is linked to C0J29_20235 [ecfT] (relation type not given).
* sn-Glycerol 3-phosphate is linked to the complex of C0J29_10955 [ugpE] + C0J29_10950 [ugpA] + C0J29_10960 [ugpB] (relation type not given).

[Genes]
* C0J29_20730: sulfate ABC transporter substrate-binding protein [K23163]
* C0J29_01475: sulfate transporter subunit [K23163]
* cysT (C0J29_20725): sulfate ABC transporter permease subunit CysT [K02046]
* cysW (C0J29_20720): sulfate ABC transporter permease subunit CysW [K02047]
* C0J29_20715: sulfate ABC transporter ATP-binding protein [K02045; EC 7.3.2.3]
* C0J29_00985: aliphatic sulfonate ABC transporter substrate-binding protein [K15553]
* C0J29_00995: ABC transporter permease [K15554]
* C0J29_00990: sulfate ABC transporter ATP-binding protein [K15555; EC 7.6.2.14]
* modA (C0J29_15730): molybdate ABC transporter substrate-binding protein [K02020]
* modB (C0J29_15735): molybdate ABC transporter permease subunit [K02018]
* C0J29_15740: molybdenum ABC transporter ATP-binding protein [K02017; EC 7.3.2.5]
* C0J29_29290: glycine/betaine ABC transporter substrate-binding protein [K05845]
* C0J29_29275: ABC transporter permease [K05846]
* C0J29_29280: ABC transporter permease [K05846]
* C0J29_29285: ABC transporter ATP-binding protein [K05847; EC 7.6.2.9]
* C0J29_23075: ABC transporter ATP-binding protein [K10112; EC 7.5.2.-]
* C0J29_17210: sugar ABC transporter ATP-binding protein [K10112; EC 7.5.2.-]
* C0J29_23090: ABC transporter substrate-binding protein [K10236]
* C0J29_23085: ABC transporter permease [K10237]
* C0J29_23080: sugar ABC transporter permease [K10238]
* C0J29_20305: MCE family protein [K02067]
* C0J29_20310: mammalian cell entry protein [K02067]
* C0J29_20315: mammalian cell entry protein [K02067]
* C0J29_20320: mammalian cell entry protein [K02067]
* C0J29_20325: MCE family protein [K02067]
* C0J29_20330: hypothetical protein [K02067]
* C0J29_21425: MCE family protein [K02067]
* C0J29_21435: mammalian cell entry protein [K02067]
* C0J29_24365: MCE family protein [K02067]
* C0J29_24370: mammalian cell entry protein [K02067]
* C0J29_24375: mammalian cell entry protein [K02067]
* C0J29_24380: mammalian cell entry protein [K02067]
* C0J29_24385: virulence factor Mce family protein [K02067]
* C0J29_24390: MCE-family protein MCE1A [K02067]
* C0J29_25855: mammalian cell entry protein [K02067]
* C0J29_25860: mammalian cell entry protein [K02067]
* C0J29_25865: MCE family protein [K02067]
* C0J29_25870: MCE family protein [K02067]
* C0J29_25875: MCE family protein [K02067]
* C0J29_25880: MCE family protein [K02067]
* C0J29_26695: MCE-family protein MCE1A [K02067]
* C0J29_27265: mammalian cell entry protein [K02067]
* C0J29_27270: mammalian cell entry protein [K02067]
* C0J29_27275: mammalian cell entry protein [K02067]
* C0J29_27280: mammalian cell entry protein [K02067]
* C0J29_27285: mammalian cell entry protein [K02067]
* C0J29_27290: MCE-family protein [K02067]
* C0J29_27770: MCE family protein [K02067]
* C0J29_27775: MCE family protein [K02067]
* C0J29_27780: MCE family protein [K02067]
* C0J29_27785: mammalian cell entry protein [K02067]
* C0J29_27790: MCE family protein [K02067]
* C0J29_30995: MCE family protein [K02067]
* C0J29_31000: virulence factor Mce family protein [K02067]
* C0J29_31005: virulence factor Mce family protein [K02067]
* C0J29_31010: virulence factor Mce family protein [K02067]
* C0J29_31015: mammalian cell entry protein [K02067]
* C0J29_31020: MCE family protein [K02067]
* C0J29_02265: MCE-family protein MCE1A [K02067]
* C0J29_02270: virulence factor Mce family protein [K02067]
* C0J29_02275: MCE family protein [K02067]
* C0J29_02280: mammalian cell entry protein [K02067]
* C0J29_02285: virulence factor Mce family protein [K02067]
* C0J29_02290: MCE family protein [K02067]
* C0J29_09355: MCE-family protein MCE3A [K02067]
* C0J29_09360: mammalian cell entry protein [K02067]
* C0J29_09365: mammalian cell entry protein [K02067]
* C0J29_09370: mammalian cell entry protein [K02067]
* C0J29_09375: virulence factor Mce family protein [K02067]
* C0J29_09380: mammalian cell entry protein [K02067]
* C0J29_16455: MCE-family protein MCE3A [K02067]
* C0J29_16460: mammalian cell entry protein [K02067]
* C0J29_16465: mammalian cell entry protein [K02067]
* C0J29_16470: mammalian cell entry protein [K02067]
* C0J29_16475: mammalian cell entry protein [K02067]
* C0J29_16480: mammalian cell entry protein [K02067]
* C0J29_21445: MCE family protein [K02067]
* C0J29_21420: mammalian cell entry protein [K02067]
* C0J29_21440: mammalian cell entry protein [K02067]
* C0J29_21430: MCE family protein [K02067]
* C0J29_27795: MCE family protein [K02067]
* C0J29_20335: ABC transporter permease [K02066]
* C0J29_20340: ABC transporter permease [K02066]
* C0J29_21410: ABC transporter permease [K02066]
* C0J29_21415: ABC transporter permease [K02066]
* C0J29_24395: ABC transporter permease [K02066]
* C0J29_24400: ABC transporter permease [K02066]
* C0J29_25885: ABC transporter permease [K02066]
* C0J29_25890: ABC transporter permease [K02066]
* C0J29_27295: ABC transporter permease [K02066]
* C0J29_27300: ABC transporter permease [K02066]
* C0J29_27800: ABC transporter permease [K02066]
* C0J29_27805: ABC transporter permease [K02066]
* C0J29_30985: ABC transporter permease [K02066]
* C0J29_30990: ABC transporter permease [K02066]
* C0J29_02255: ABC transporter permease [K02066]
* C0J29_02260: ABC transporter permease [K02066]
* C0J29_09345: ABC transporter permease [K02066]
* C0J29_09350: ABC transporter permease [K02066]
* C0J29_16445: ABC transporter permease [K02066]
* C0J29_16450: ABC transporter permease [K02066]
* C0J29_05430: ABC transporter ATP-binding protein [K02065]
* C0J29_10960: ABC transporter substrate-binding protein [K05813]
* C0J29_10950: sugar ABC transporter permease [K05814]
* C0J29_10955: glycerol-3-phosphate ABC transporter permease [K05815]
* pstS (C0J29_25220): phosphate ABC transporter substrate-binding protein PstS [K02040]
* pstS (C0J29_25240): phosphate ABC transporter substrate-binding protein PstS [K02040]
* pstS (C0J29_26610): phosphate ABC transporter substrate-binding protein PstS [K02040]
* pstS (C0J29_31565): phosphate ABC transporter substrate-binding protein PstS [K02040]
* pstS (C0J29_05710): phosphate ABC transporter substrate-binding protein PstS [K02040]
* pstS (C0J29_06915): phosphate ABC transporter substrate-binding protein PstS [K02040]
* pstS (C0J29_15400): phosphate ABC transporter substrate-binding protein PstS [K02040]
* pstC (C0J29_25235): phosphate ABC transporter permease subunit PstC [K02037]
* pstC (C0J29_26605): phosphate ABC transporter permease subunit PstC [K02037]
* pstA (C0J29_25230): phosphate ABC transporter, permease protein PstA [K02038]
* pstA (C0J29_26600): phosphate ABC transporter, permease protein PstA [K02038]
* C0J29_26595: phosphate ABC transporter ATP-binding protein [K02036; EC 7.3.2.1]
* C0J29_23690: amino acid ABC transporter substrate-binding protein [K01999]
* C0J29_28385: ABC transporter substrate-binding protein [K15580]
* C0J29_28380: ABC transporter permease [K15581]
* C0J29_28375: peptide ABC transporter permease [K15582]
* C0J29_28370: ABC transporter ATP-binding protein [K10823]
* C0J29_22765: hypothetical protein [K13889]
* C0J29_22750: ABC transporter permease [K13890]
* C0J29_22755: ABC transporter permease [K13891]
* C0J29_22760: ABC transporter ATP-binding protein [K13892]
* C0J29_20235: hypothetical protein [K16785]
* C0J29_29475: ABC transporter permease [K09690]
* C0J29_29465: ABC transporter ATP-binding protein [K09691; EC 7.5.2.14]
* C0J29_08440: ABC transporter permease [K09811]
* ftsE (C0J29_08435): cell division ATP-binding protein FtsE [K09812]
* C0J29_21275: hemin ABC transporter ATP-binding protein [K14698; EC 7.-.-.-]
* C0J29_21270: ABC transporter ATP-binding protein [K14699; EC 7.-.-.-]
* C0J29_22805: ABC transporter ATP-binding protein [K18887]
* C0J29_19445: ABC transporter ATP-binding protein [K18887]
* C0J29_19440: ABC transporter ATP-binding protein [K18888]
* cydC (C0J29_13720): thiol reductant ABC exporter subunit CydC [K16012]
* cydD (C0J29_13725): thiol reductant ABC exporter subunit CydD [K16013]
* C0J29_03340: ABC transporter ATP-binding protein [K06160]
* C0J29_15545: multidrug ABC transporter ATP-binding protein [K02471]
